Organism: Olea europaea
Source: MapMan bin assignment (PLAZA 5.0)

Genes assigned to this bin (1):
- Oeu050624.1

MapMan bin: Cell cycle organisation > mitosis and meiosis > metaphase to anaphase transition > Anaphase-Promoting Complex/Cyclosome (APC/C)-dependent ubiquitination > APC/C E3 ubiquitin protein ligase complex > catalytic core subcomplex > scaffold component APC2
Identifier: 13.3.3.1.1.3.1
Parent bin: Cell cycle organisation > mitosis and meiosis > metaphase to anaphase transition > Anaphase-Promoting Complex/Cyclosome (APC/C)-dependent ubiquitination > APC/C E3 ubiquitin protein ligase complex > catalytic core subcomplex
